Organism: Selaginella moellendorffii
Source: MapMan bin assignment (PLAZA 5.0)

Genes assigned to this bin (1):
- SMO367G1211

MapMan bin: Protein biosynthesis > ribosome biogenesis > large ribosomal subunit (LSU) > LSU processome > pre-60S ribosomal subunit nuclear assembly > regulatory GTPase (NUG2)
Identifier: 17.1.2.2.1.15
Parent bin: Protein biosynthesis > ribosome biogenesis > large ribosomal subunit (LSU) > LSU processome > pre-60S ribosomal subunit nuclear assembly
